Pyruvate fermentation in Lachnoanaerobaculum gingivalis

Class: Fermentation. Proteins placed by automatic annotation (unreviewed entries).

Sub-pathway: formate from pyruvate
Step 1 of 1: formate C-acetyltransferase (EC 2.3.1.54). Genes: pflB (EHV10_05840, A0A3P3R0D4)
  formate + acetyl-CoA = pyruvate + CoA [RHEA:11844]
